(S)-allantoin degradation in Photobacterium frigidiphilum

Class: Nitrogen metabolism. Proteins placed by automatic annotation (unreviewed entries).

Sub-pathway: (S)-ureidoglycolate from allantoate (aminidohydrolase route)
Step 1 of 1: allantoicase (EC 3.5.3.4). Genes: alc (C9J12_20775, A0A2T3JAK0)
  allantoate + H2O = (S)-ureidoglycolate + urea [RHEA:11016]

Not placed at a step:
Member: ureidoglycolate lyase (EC 4.3.2.3). Genes: allA (C9J12_20780, A0A2T3JAN8)
  (S)-ureidoglycolate = urea + glyoxylate [RHEA:11304]
